Organism: Candidatus Moduliflexus flocculans. Proteins placed by automatic annotation (unreviewed entries).

Member: glucuronate isomerase (EC 5.3.1.12). Genes: uxaC (U14_04973, A0A081BQM1)
  D-glucuronate = D-fructuronate [RHEA:13049]
  aldehydo-D-galacturonate = keto-D-tagaturonate [RHEA:27702]

Pathway: pentose and glucuronate interconversion (carbohydrate metabolism) in Candidatus Moduliflexus flocculans.
